MapMan bin: Cytoskeleton organisation > plastid movement
Species: Vanilla planifolia
Database: MapMan bin assignment (PLAZA 5.0)
Identifier: 20.5
Parent bin: Cytoskeleton organisation
Child terms with annotated genes: Cytoskeleton organisation > plastid movement > motility factor (CHUP) (1); Cytoskeleton organisation > plastid movement > accessory motility factor (KAC) (2); Cytoskeleton organisation > plastid movement > actin filament-bundling factor (THRUMIN) (2); Cytoskeleton organisation > plastid movement > actin stability factor (PMI1) (1); Cytoskeleton organisation > plastid movement > actin stability co-factor (PMIR) (3); Cytoskeleton organisation > plastid movement > actin filament reorganisation factor (JAC1) (1); Cytoskeleton organisation > plastid movement > WEB1-PMI2 actin filament reorganisation complex (2)

Cytoskeleton organisation > plastid movement > motility factor (CHUP) (1):
HPP92_021355

Cytoskeleton organisation > plastid movement > accessory motility factor (KAC) (2):
HPP92_005964, HPP92_005965

Cytoskeleton organisation > plastid movement > actin filament-bundling factor (THRUMIN) (2):
HPP92_003872, HPP92_003894

Cytoskeleton organisation > plastid movement > actin stability factor (PMI1) (1):
- HPP92_009984

Cytoskeleton organisation > plastid movement > actin stability co-factor (PMIR) (3):
HPP92_000546, HPP92_007634, HPP92_009122

Cytoskeleton organisation > plastid movement > actin filament reorganisation factor (JAC1) (1):
HPP92_024903

Cytoskeleton organisation > plastid movement > WEB1-PMI2 actin filament reorganisation complex (2):
HPP92_011180, HPP92_019275
